MapMan bin: RNA biosynthesis > transcriptional regulation > C2C2 transcription factor superfamily > GATA trancription factor families > transcription factor (D-GATA)
Species: Helianthus annuus
Database: MapMan bin assignment (PLAZA 5.0)
Identifier: 15.5.1.3.3
Parent bin: RNA biosynthesis > transcriptional regulation > C2C2 transcription factor superfamily > GATA trancription factor families

Genes assigned to this bin (3):
- HanXRQChr13g0418221
- HanXRQChr03g0089801
- HanXRQChr16g0505161
